# Propanoate metabolism - Borrelia parkeri
KEGG pathway bpak00640
Organism: Borrelia parkeri (Prokaryotes > Bacteria > Spirochaetota > Borrelia)
Derived from the reference map by orthology, which does not show that the pathway is active here.
Class: Metabolism > Carbohydrate metabolism

Reactions:
Propanoyl phosphate <=> Propanoyl-CoA. Propanoyl-CoA + Orthophosphate <=> Propanoyl phosphate + CoA (R00921, EC 2.3.1.8). Catalysed by phosphate acetyltransferase: X966_02975.
Propanoate <=> Propanoyl phosphate. ATP + Propanoate <=> ADP + Propanoyl phosphate (R01353, EC 2.7.2.1). Catalysed by acetate kinase: X966_03160.
2-Hydroxybutanoic acid <=> 2-Oxobutanoate. 2-Hydroxybutanoic acid + NAD+ <=> 2-Oxobutanoate + NADH + H+ (R01000, EC 1.1.1.27). Catalysed by L-lactate dehydrogenase: ldh (X966_00425).
